Organism: Beta vulgaris
Source: MapMan bin assignment (PLAZA 5.0)

Component Tom6 (1):
EL10Ac9g21778

Component Tom22 (1):
EL10Ac3g06578

Component Tom40 (1):
EL10Ac7g18232

MapMan bin: Protein translocation > mitochondrion > outer mitochondrion membrane TOM translocation system
Identifier: 23.2.1
Parent bin: Protein translocation > mitochondrion
Child terms with annotated genes: Protein translocation > mitochondrion > outer mitochondrion membrane TOM translocation system > component Tom6 (1); Protein translocation > mitochondrion > outer mitochondrion membrane TOM translocation system > component Tom22 (1); Protein translocation > mitochondrion > outer mitochondrion membrane TOM translocation system > component Tom40 (1)
